External stimuli response > pathogen > defense mechanisms > systemic acquired resistance (SAR) > regulatory protein (SNI1)
Ceratophyllum demersum, MapMan bin assignment (PLAZA 5.0)

Identifier: 26.9.3.1.3
Parent bin: External stimuli response > pathogen > defense mechanisms > systemic acquired resistance (SAR)

Genes assigned to this bin (1):
- CDE02G0230
